L-proline biosynthesis in Bifidobacterium angulatum DSM 20098 = JCM 7096

Class: Amino-acid biosynthesis. Proteins placed by automatic annotation (unreviewed entries).

Sub-pathway: L-glutamate 5-semialdehyde from L-glutamate
Step 1 of 2: glutamate 5-kinase (EC 2.7.2.11). Genes: proB (BIFANG_02399, C4FDL3)
  L-glutamate + ATP = L-glutamyl 5-phosphate + ADP [RHEA:14877]
Step 2 of 2: glutamate-5-semialdehyde dehydrogenase (EC 1.2.1.41). Genes: proA (BIFANG_03211, C4FFU6)
  L-glutamate 5-semialdehyde + phosphate + NADP(+) = L-glutamyl 5-phosphate + NADPH + H(+) [RHEA:19541]

Sub-pathway: L-proline from L-glutamate 5-semialdehyde
Step 1 of 1: pyrroline-5-carboxylate reductase (EC 1.5.1.2). Genes: proC (BIFANG_03050, C4FFF0)
  L-proline + NAD(+) = (S)-1-pyrroline-5-carboxylate + NADH + 2 H(+) [RHEA:14105]
  L-proline + NADP(+) = (S)-1-pyrroline-5-carboxylate + NADPH + 2 H(+) [RHEA:14109]
